Pathway: Exopolysaccharide biosynthesis - Aquaspirillum sp. LM1
KEGG pathway aql00543
Organism: Aquaspirillum sp. LM1 (Prokaryotes > Bacteria > Betaproteobacteria > Aquaspirillum)
Projected from a reference pathway through KEGG orthologs, so not all of it need apply to this organism.
Only part of this genome's gene assignments is listed here.
Class: Metabolism > Glycan biosynthesis and metabolism

Genes:
- BXU06_12015: serine O-acetyltransferase [K00640; EC 2.3.1.30]
- BXU06_13860: serine O-acetyltransferase [K00640; EC 2.3.1.30]
- BXU06_16165: serine acetyltransferase [K00640; EC 2.3.1.30]
- BXU06_12115: glycosyl transferase [K02851; EC 2.7.8.33, 2.7.8.35]
